A KEGG organism pathway
Organism: Cervus canadensis (wapiti) (Eukaryotes > Animals > Mammals > Artiodactyla)
The steps and any description are KEGG's general ones. This genome's genes are matched to them by orthology.

Reaction sequence 1
(1) Palmitoyl-CoA => trans-Hexadec-2-enoyl-CoA. Palmitoyl-CoA + FAD <=> trans-Hexadec-2-enoyl-CoA + FADH2 (R01279, EC 1.3.3.6, 1.3.8.7, 1.3.8.8, 1.3.8.9). Catalysed by acyl-CoA oxidase: ACOX1 (122436953), 122451520, ACOX3 (122428505); acyl-CoA dehydrogenase: ACADM (122436808); long-chain-acyl-CoA dehydrogenase: ACADL (122426438); very long chain acyl-CoA dehydrogenase: ACADVL (122446217).
(2) trans-Hexadec-2-enoyl-CoA <=> (S)-3-Hydroxyhexadecanoyl-CoA. (S)-3-Hydroxyhexadecanoyl-CoA <=> trans-Hexadec-2-enoyl-CoA + H2O (R04738, EC 4.2.1.17). Catalysed by enoyl-CoA hydratase: ECHS1 (122446154); enoyl-CoA hydratase / 3-hydroxyacyl-CoA dehydrogenase / 3,2-trans-enoyl-CoA isomerase: EHHADH (122444841); enoyl-CoA hydratase / long-chain 3-hydroxyacyl-CoA dehydrogenase: HADHA (122441976).
(3) (S)-3-Hydroxyhexadecanoyl-CoA <=> 3-Oxopalmitoyl-CoA. (S)-3-Hydroxyhexadecanoyl-CoA + NAD+ <=> 3-Oxopalmitoyl-CoA + NADH + H+ (R04737, EC 1.1.1.211, 1.1.1.35). Catalysed by 3-hydroxyacyl-CoA dehydrogenase: HADH (122422156); enoyl-CoA hydratase / 3-hydroxyacyl-CoA dehydrogenase / 3,2-trans-enoyl-CoA isomerase: EHHADH; enoyl-CoA hydratase / long-chain 3-hydroxyacyl-CoA dehydrogenase: HADHA.
(4) 3-Oxopalmitoyl-CoA <=> Tetradecanoyl-CoA + Acetyl-CoA. Tetradecanoyl-CoA + Acetyl-CoA <=> CoA + 3-Oxopalmitoyl-CoA (R03991, EC 2.3.1.16). Catalysed by acetyl-CoA acyltransferase 2: ACAA2 (122425461); acetyl-CoA acyltransferase: HADHB (122441977); acetyl-CoA acyltransferase 1: ACAA1 (122424473).
(5) Tetradecanoyl-CoA => trans-Tetradec-2-enoyl-CoA. Tetradecanoyl-CoA + FAD <=> trans-Tetradec-2-enoyl-CoA + FADH2 (R03990, EC 1.3.3.6, 1.3.8.7, 1.3.8.8, 1.3.8.9). Catalysed by acyl-CoA oxidase: ACOX1, 122451520, ACOX3; acyl-CoA dehydrogenase: ACADM; long-chain-acyl-CoA dehydrogenase: ACADL; very long chain acyl-CoA dehydrogenase: ACADVL.
(6) trans-Tetradec-2-enoyl-CoA <=> (S)-3-Hydroxytetradecanoyl-CoA. (S)-3-Hydroxytetradecanoyl-CoA <=> trans-Tetradec-2-enoyl-CoA + H2O (R04740, EC 4.2.1.17). Catalysed by enoyl-CoA hydratase: ECHS1; enoyl-CoA hydratase / 3-hydroxyacyl-CoA dehydrogenase / 3,2-trans-enoyl-CoA isomerase: EHHADH; enoyl-CoA hydratase / long-chain 3-hydroxyacyl-CoA dehydrogenase: HADHA.
(7) (S)-3-Hydroxytetradecanoyl-CoA <=> 3-Oxotetradecanoyl-CoA. (S)-3-Hydroxytetradecanoyl-CoA + NAD+ <=> 3-Oxotetradecanoyl-CoA + NADH (R04739, EC 1.1.1.211, 1.1.1.35). Catalysed by 3-hydroxyacyl-CoA dehydrogenase: HADH; enoyl-CoA hydratase / 3-hydroxyacyl-CoA dehydrogenase / 3,2-trans-enoyl-CoA isomerase: EHHADH; enoyl-CoA hydratase / long-chain 3-hydroxyacyl-CoA dehydrogenase: HADHA.
(8) 3-Oxotetradecanoyl-CoA <=> Lauroyl-CoA + Acetyl-CoA. Lauroyl-CoA + Acetyl-CoA <=> CoA + 3-Oxotetradecanoyl-CoA (R03858, EC 2.3.1.16). Catalysed by acetyl-CoA acyltransferase 2: ACAA2; acetyl-CoA acyltransferase: HADHB; acetyl-CoA acyltransferase 1: ACAA1.
(9) Lauroyl-CoA => 2-trans-Dodecenoyl-CoA. Lauroyl-CoA + FAD <=> 2-trans-Dodecenoyl-CoA + FADH2 (R03857, EC 1.3.3.6, 1.3.8.7, 1.3.8.8). Catalysed by acyl-CoA oxidase: ACOX1, 122451520, ACOX3; acyl-CoA dehydrogenase: ACADM; long-chain-acyl-CoA dehydrogenase: ACADL.
(10) 2-trans-Dodecenoyl-CoA <=> (S)-3-Hydroxydodecanoyl-CoA. (S)-3-Hydroxydodecanoyl-CoA <=> 2-trans-Dodecenoyl-CoA + H2O (R04170, EC 4.2.1.17). Catalysed by enoyl-CoA hydratase: ECHS1; enoyl-CoA hydratase / 3-hydroxyacyl-CoA dehydrogenase / 3,2-trans-enoyl-CoA isomerase: EHHADH; enoyl-CoA hydratase / long-chain 3-hydroxyacyl-CoA dehydrogenase: HADHA.
(11) (S)-3-Hydroxydodecanoyl-CoA <=> 3-Oxododecanoyl-CoA. (S)-3-Hydroxydodecanoyl-CoA + NAD+ <=> 3-Oxododecanoyl-CoA + NADH + H+ (R04741, EC 1.1.1.211, 1.1.1.35). Catalysed by 3-hydroxyacyl-CoA dehydrogenase: HADH; enoyl-CoA hydratase / 3-hydroxyacyl-CoA dehydrogenase / 3,2-trans-enoyl-CoA isomerase: EHHADH; enoyl-CoA hydratase / long-chain 3-hydroxyacyl-CoA dehydrogenase: HADHA.
(12) 3-Oxododecanoyl-CoA <=> Decanoyl-CoA + Acetyl-CoA. Decanoyl-CoA + Acetyl-CoA <=> CoA + 3-Oxododecanoyl-CoA (R04742, EC 2.3.1.16). Catalysed by acetyl-CoA acyltransferase 2: ACAA2; acetyl-CoA acyltransferase: HADHB; acetyl-CoA acyltransferase 1: ACAA1.
(13) Decanoyl-CoA => trans-Dec-2-enoyl-CoA. Decanoyl-CoA + FAD <=> trans-Dec-2-enoyl-CoA + FADH2 (R04754, EC 1.3.3.6, 1.3.8.7, 1.3.8.8). Catalysed by acyl-CoA oxidase: ACOX1, 122451520, ACOX3; acyl-CoA dehydrogenase: ACADM; long-chain-acyl-CoA dehydrogenase: ACADL.
(14) trans-Dec-2-enoyl-CoA <=> (S)-Hydroxydecanoyl-CoA. (S)-Hydroxydecanoyl-CoA <=> trans-Dec-2-enoyl-CoA + H2O (R04744, EC 4.2.1.17). Catalysed by enoyl-CoA hydratase: ECHS1; enoyl-CoA hydratase / 3-hydroxyacyl-CoA dehydrogenase / 3,2-trans-enoyl-CoA isomerase: EHHADH; enoyl-CoA hydratase / long-chain 3-hydroxyacyl-CoA dehydrogenase: HADHA.
(15) (S)-Hydroxydecanoyl-CoA <=> 3-Oxodecanoyl-CoA. (S)-Hydroxydecanoyl-CoA + NAD+ <=> 3-Oxodecanoyl-CoA + NADH + H+ (R04743, EC 1.1.1.211, 1.1.1.35). Catalysed by 3-hydroxyacyl-CoA dehydrogenase: HADH; enoyl-CoA hydratase / 3-hydroxyacyl-CoA dehydrogenase / 3,2-trans-enoyl-CoA isomerase: EHHADH; enoyl-CoA hydratase / long-chain 3-hydroxyacyl-CoA dehydrogenase: HADHA.
(16) 3-Oxodecanoyl-CoA <=> Octanoyl-CoA + Acetyl-CoA. Octanoyl-CoA + Acetyl-CoA <=> CoA + 3-Oxodecanoyl-CoA (R03778, EC 2.3.1.16). Catalysed by acetyl-CoA acyltransferase 2: ACAA2; acetyl-CoA acyltransferase: HADHB; acetyl-CoA acyltransferase 1: ACAA1.
(17) Octanoyl-CoA => trans-Oct-2-enoyl-CoA. Octanoyl-CoA + FAD <=> trans-Oct-2-enoyl-CoA + FADH2 (R03777, EC 1.3.3.6, 1.3.8.7, 1.3.8.8). Catalysed by acyl-CoA oxidase: ACOX1, 122451520, ACOX3; acyl-CoA dehydrogenase: ACADM; long-chain-acyl-CoA dehydrogenase: ACADL.
(18) trans-Oct-2-enoyl-CoA <=> (S)-3-Hydroxyoctanoyl-CoA. (S)-3-Hydroxyoctanoyl-CoA <=> trans-Oct-2-enoyl-CoA + H2O (R04746, EC 4.2.1.17). Catalysed by enoyl-CoA hydratase: ECHS1; enoyl-CoA hydratase / 3-hydroxyacyl-CoA dehydrogenase / 3,2-trans-enoyl-CoA isomerase: EHHADH; enoyl-CoA hydratase / long-chain 3-hydroxyacyl-CoA dehydrogenase: HADHA.
(19) (S)-3-Hydroxyoctanoyl-CoA <=> 3-Oxooctanoyl-CoA. (S)-3-Hydroxyoctanoyl-CoA + NAD+ <=> 3-Oxooctanoyl-CoA + NADH + H+ (R04745, EC 1.1.1.211, 1.1.1.35). Catalysed by 3-hydroxyacyl-CoA dehydrogenase: HADH; enoyl-CoA hydratase / 3-hydroxyacyl-CoA dehydrogenase / 3,2-trans-enoyl-CoA isomerase: EHHADH; enoyl-CoA hydratase / long-chain 3-hydroxyacyl-CoA dehydrogenase: HADHA.
(20) 3-Oxooctanoyl-CoA <=> Hexanoyl-CoA + Acetyl-CoA. Hexanoyl-CoA + Acetyl-CoA <=> CoA + 3-Oxooctanoyl-CoA (R04747, EC 2.3.1.16). Catalysed by acetyl-CoA acyltransferase 2: ACAA2; acetyl-CoA acyltransferase: HADHB; acetyl-CoA acyltransferase 1: ACAA1.
(21) Hexanoyl-CoA => trans-Hex-2-enoyl-CoA. Hexanoyl-CoA + FAD <=> trans-Hex-2-enoyl-CoA + FADH2 (R04751, EC 1.3.3.6, 1.3.8.1, 1.3.8.5, 1.3.8.7, 1.3.8.8). Catalysed by acyl-CoA oxidase: ACOX1, 122451520, ACOX3; butyryl-CoA dehydrogenase: ACADS (122422422); acyl-CoA dehydrogenase: ACADM; long-chain-acyl-CoA dehydrogenase: ACADL; short-chain 2-methylacyl-CoA dehydrogenase: ACADSB (122445842).
(22) trans-Hex-2-enoyl-CoA <=> (S)-Hydroxyhexanoyl-CoA. (S)-Hydroxyhexanoyl-CoA <=> trans-Hex-2-enoyl-CoA + H2O (R04749, EC 4.2.1.17). Catalysed by enoyl-CoA hydratase: ECHS1; enoyl-CoA hydratase / 3-hydroxyacyl-CoA dehydrogenase / 3,2-trans-enoyl-CoA isomerase: EHHADH; enoyl-CoA hydratase / long-chain 3-hydroxyacyl-CoA dehydrogenase: HADHA.
(23) (S)-Hydroxyhexanoyl-CoA <=> 3-Oxohexanoyl-CoA. (S)-Hydroxyhexanoyl-CoA + NAD+ <=> 3-Oxohexanoyl-CoA + NADH + H+ (R04748, EC 1.1.1.211, 1.1.1.35). Catalysed by 3-hydroxyacyl-CoA dehydrogenase: HADH; enoyl-CoA hydratase / 3-hydroxyacyl-CoA dehydrogenase / 3,2-trans-enoyl-CoA isomerase: EHHADH; enoyl-CoA hydratase / long-chain 3-hydroxyacyl-CoA dehydrogenase: HADHA.
(24) 3-Oxohexanoyl-CoA <=> Butanoyl-CoA + Acetyl-CoA. Acetyl-CoA + Butanoyl-CoA <=> CoA + 3-Oxohexanoyl-CoA (R01177, EC 2.3.1.16, 2.3.1.9). Catalysed by acetyl-CoA C-acetyltransferase: ACAT1 (122449485), ACAT2 (122433847); acetyl-CoA acyltransferase 2: ACAA2; acetyl-CoA acyltransferase: HADHB; acetyl-CoA acyltransferase 1: ACAA1.
(25) Butanoyl-CoA => Crotonoyl-CoA. Butanoyl-CoA + FAD <=> FADH2 + Crotonoyl-CoA (R01175, EC 1.3.3.6, 1.3.8.1, 1.3.8.7). Catalysed by acyl-CoA oxidase: ACOX1, 122451520, ACOX3; butyryl-CoA dehydrogenase: ACADS; acyl-CoA dehydrogenase: ACADM; short-chain 2-methylacyl-CoA dehydrogenase: ACADSB.
(26) Crotonoyl-CoA <=> (S)-3-Hydroxybutanoyl-CoA. (S)-3-Hydroxybutanoyl-CoA <=> Crotonoyl-CoA + H2O (R03026, EC 4.2.1.17). Catalysed by enoyl-CoA hydratase: ECHS1; enoyl-CoA hydratase / 3-hydroxyacyl-CoA dehydrogenase / 3,2-trans-enoyl-CoA isomerase: EHHADH; enoyl-CoA hydratase / long-chain 3-hydroxyacyl-CoA dehydrogenase: HADHA.
(27) (S)-3-Hydroxybutanoyl-CoA <=> Acetoacetyl-CoA. (S)-3-Hydroxybutanoyl-CoA + NAD+ <=> Acetoacetyl-CoA + NADH + H+ (R01975, EC 1.1.1.35). Catalysed by 3-hydroxyacyl-CoA dehydrogenase: HADH; enoyl-CoA hydratase / 3-hydroxyacyl-CoA dehydrogenase / 3,2-trans-enoyl-CoA isomerase: EHHADH.
(28) Acetoacetyl-CoA <=> Acetyl-CoA. 2 Acetyl-CoA <=> CoA + Acetoacetyl-CoA (R00238, EC 2.3.1.16, 2.3.1.9). Catalysed by acetyl-CoA C-acetyltransferase: ACAT1, ACAT2; acetyl-CoA acyltransferase 2: ACAA2; acetyl-CoA acyltransferase: HADHB; acetyl-CoA acyltransferase 1: ACAA1.

Further reactions
* Hexadecanoic acid <=> Palmitoyl-CoA. ATP + Hexadecanoic acid + CoA <=> AMP + Palmitoyl-CoA + Diphosphate (R01280, EC 6.2.1.3). Catalysed by long-chain-fatty-acid---CoA ligase: ACSL6 (122440139), ACSL1 (122432305), ACSL3 (122426102), ACSL4 (122434489), ACSL5 (122445910); long-chain-fatty-acid---CoA ligase: ACSBG2 (122439287), ACSBG1 (122455034).
* L-Palmitoylcarnitine => Palmitoyl-CoA. Palmitoyl-CoA + L-Carnitine <=> CoA + L-Palmitoylcarnitine (R01923, EC 2.3.1.21). Catalysed by carnitine O-palmitoyltransferase 1, liver isoform: CPT1A (122431000); carnitine O-palmitoyltransferase 2: CPT2 (122436958); carnitine O-palmitoyltransferase 1, muscle isoform: CPT1B (122423458); carnitine O-palmitoyltransferase 1, brain isoform: CPT1C (122421151).
* Glutaryl-CoA => Crotonoyl-CoA. Glutaryl-CoA + FAD <=> FADH2 + Crotonoyl-CoA + CO2 (R02487, EC 1.3.8.6). Catalysed by glutaryl-CoA dehydrogenase: GCDH (122440516).
* cis,cis-3,6-Dodecadienoyl-CoA <=> trans,cis-Lauro-2,6-dienoyl-CoA (R04756, EC 5.3.3.8). Catalysed by enoyl-CoA hydratase / 3-hydroxyacyl-CoA dehydrogenase / 3,2-trans-enoyl-CoA isomerase: EHHADH; Delta3-Delta2-enoyl-CoA isomerase: ECI1 (122432762); Delta3-Delta2-enoyl-CoA isomerase: ECI2 (122429753).
* Primary alcohol <=> Aldehyde. Primary alcohol + NAD+ <=> Aldehyde + NADH + H+ (R00623, EC 1.1.1.1). Catalysed by S-(hydroxymethyl)glutathione dehydrogenase / alcohol dehydrogenase: ADH5 (122422121), 122441831; alcohol dehydrogenase 1/7: 122422349, ADH7 (122422373); alcohol dehydrogenase 6: 122422119; alcohol dehydrogenase 4: ADH4 (122422118).
* Aldehyde <=> Fatty acid. Aldehyde + NAD+ + H2O <=> Fatty acid + NADH + H+ (R00631, EC 1.2.1.3). Catalysed by aldehyde dehydrogenase (NAD+): ALDH3A2 (122444313), ALDH2 (122422705), ALDH1B1 (122452789); aldehyde dehydrogenase family 9 member A1: ALDH9A1 (122429812); aldehyde dehydrogenase family 7 member A1: ALDH7A1 (122440104), 122423739.
* Fatty acid => omega-Hydroxy fatty acid. Fatty acid + Oxygen + [Reduced NADPH---hemoprotein reductase] <=> omega-Hydroxy fatty acid + [Oxidized NADPH---hemoprotein reductase] + H2O (R01348, EC 1.14.14.80). Catalysed by long-chain fatty acid omega-monooxygenase: 122422254; long-chain fatty acid omega-monooxygenase: 122436501, 122428024.

The pathway described above: Fatty acid degradation - Cervus canadensis (wapiti)
KEGG pathway ccad00071
Class: Metabolism > Lipid metabolism

Modules complete in this genome
* beta-Oxidation, acyl-CoA synthesis (M00086)
* beta-Oxidation (M00087)
